Pentose phosphate pathway - Thiomicrorhabdus immobilis
KEGG pathway tib00030
Organism: Thiomicrorhabdus immobilis (Prokaryotes > Bacteria > other Gammaproteobacteria > Thiomicrorhabdus)
Projected from a reference pathway through KEGG orthologs, so not all of it need apply to this organism.
Class: Metabolism > Carbohydrate metabolism

The pentose phosphate pathway is a process of glucose turnover that produces NADPH as reducing equivalents and pentoses as essential parts of nucleotides. There are two different phases in the pathway. One is irreversible oxidative phase in which glucose-6P is converted to ribulose-5P by oxidative decarboxylation, and NADPH is generated. The other is reversible non-oxidative phase in which phosphorylated sugars are interconverted to generate xylulose-5P, ribulose-5P, and ribose-5P. Phosphoribosyl pyrophosphate (PRPP) formed from ribose-5P is an activated compound used in the biosynthesis of histidine and purine/pyrimidine nucleotides. This pathway map also shows the Entner-Doudoroff pathway where 6-P-gluconate is dehydrated and then cleaved into pyruvate and glyceraldehyde-3P.

Pentose phosphate pathway (Pentose phosphate cycle) (module M00004, partly present):
1. beta-D-Glucose 6-phosphate => D-Glucono-1,5-lactone 6-phosphate. beta-D-Glucose 6-phosphate + NADP+ <=> D-Glucono-1,5-lactone 6-phosphate + NADPH + H+ (R02736, EC 1.1.1.363, 1.1.1.49). Catalysed by glucose-6-phosphate 1-dehydrogenase: zwf (THMIRHAM_21780). Alternatively: beta-D-Glucose 6-phosphate + NAD+ <=> D-Glucono-1,5-lactone 6-phosphate + NADH + H+ (R10907, EC 1.1.1.363). Catalysed by glucose-6-phosphate 1-dehydrogenase: zwf.
2. D-Glucono-1,5-lactone 6-phosphate => 6-Phospho-D-gluconate. Reaction R02035. No gene is listed for this step.
3. 6-Phospho-D-gluconate => D-Ribulose 5-phosphate. 6-Phospho-D-gluconate + NADP+ <=> D-Ribulose 5-phosphate + CO2 + NADPH + H+ (R01528, EC 1.1.1.44). Catalysed by 6-phosphogluconate dehydrogenase: THMIRHAM_21790. Alternatively: 6-Phospho-D-gluconate + NAD+ <=> D-Ribulose 5-phosphate + CO2 + NADH + H+ (R10221, EC 1.1.1.343). Catalysed by 6-phosphogluconate dehydrogenase: THMIRHAM_21790.
4. D-Ribulose 5-phosphate <=> D-Xylulose 5-phosphate (R01529, EC 5.1.3.1). Catalysed by ribulose-phosphate 3-epimerase: rpe (THMIRHAM_03170).
5. From the product of step 3: D-Ribulose 5-phosphate <=> D-Ribose 5-phosphate. D-Ribose 5-phosphate <=> D-Ribulose 5-phosphate (R01056, EC 5.3.1.6). Catalysed by ribose 5-phosphate isomerase A: rpiA (THMIRHAM_14690).
6. D-Ribose 5-phosphate + D-Xylulose 5-phosphate <=> Sedoheptulose 7-phosphate + D-Glyceraldehyde 3-phosphate. Sedoheptulose 7-phosphate + D-Glyceraldehyde 3-phosphate <=> D-Ribose 5-phosphate + D-Xylulose 5-phosphate (R01641, EC 2.2.1.1). Catalysed by transketolase: tkt1 (THMIRHAM_02860).
7. Sedoheptulose 7-phosphate + D-Glyceraldehyde 3-phosphate <=> D-Erythrose 4-phosphate + D-Fructose 6-phosphate. Reaction R08575. No gene is listed for this step.
8. D-Erythrose 4-phosphate + D-Xylulose 5-phosphate <=> D-Fructose 6-phosphate + D-Glyceraldehyde 3-phosphate. D-Fructose 6-phosphate + D-Glyceraldehyde 3-phosphate <=> D-Erythrose 4-phosphate + D-Xylulose 5-phosphate (R01067, EC 2.2.1.1). Catalysed by transketolase: tkt1.
9. D-Fructose 6-phosphate <=> alpha-D-Glucose 6-phosphate. alpha-D-Glucose 6-phosphate <=> D-Fructose 6-phosphate (R13199, EC 5.3.1.9). Catalysed by glucose-6-phosphate isomerase: pgi (THMIRHAM_05070).
10. alpha-D-Glucose 6-phosphate <=> beta-D-Glucose 6-phosphate (R02739, EC 5.3.1.9). Catalysed by glucose-6-phosphate isomerase: pgi.

Formaldehyde assimilation, ribulose monophosphate pathway (module M00345, partly present):
1. D-Ribulose 5-phosphate + Formaldehyde <=> D-arabino-Hex-3-ulose 6-phosphate. Reaction R05338. No gene is listed for this step.
2. D-arabino-Hex-3-ulose 6-phosphate <=> D-Fructose 6-phosphate. Reaction R05339. No gene is listed for this step.
3. D-Fructose 6-phosphate => D-Fructose 1,6-bisphosphate. ATP + D-Fructose 6-phosphate <=> ADP + D-Fructose 1,6-bisphosphate (R00756, EC 2.7.1.11). Catalysed by ATP-dependent phosphofructokinase / diphosphate-dependent phosphofructokinase: pfp (THMIRHAM_14760).
4. D-Fructose 1,6-bisphosphate <=> D-Glyceraldehyde 3-phosphate. D-Fructose 1,6-bisphosphate <=> Glycerone phosphate + D-Glyceraldehyde 3-phosphate (R01068, EC 4.1.2.13). Catalysed by fructose-bisphosphate aldolase, class II: fba (THMIRHAM_02900).

Further reactions:
- D-Ribose 5-phosphate <=> 5-Phospho-alpha-D-ribose 1-diphosphate. ATP + D-Ribose 5-phosphate <=> AMP + 5-Phospho-alpha-D-ribose 1-diphosphate (R01049, EC 2.7.6.1). Catalysed by ribose-phosphate pyrophosphokinase: prs (THMIRHAM_04430).
- D-Fructose 6-phosphate <=> D-Fructose 1,6-bisphosphate. Diphosphate + D-Fructose 6-phosphate <=> Orthophosphate + D-Fructose 1,6-bisphosphate (R00764, EC 2.7.1.90). Catalysed by ATP-dependent phosphofructokinase / diphosphate-dependent phosphofructokinase: pfp.
- D-Fructose 1,6-bisphosphate => D-Fructose 6-phosphate. D-Fructose 1,6-bisphosphate + H2O <=> D-Fructose 6-phosphate + Orthophosphate (R00762, EC 3.1.3.11). Catalysed by fructose-1,6-bisphosphatase I: fbp (THMIRHAM_07260).
- alpha-D-Glucose 6-phosphate <=> beta-D-Fructose 6-phosphate (R02740, EC 5.3.1.9). Catalysed by glucose-6-phosphate isomerase: pgi.
- alpha-D-Ribose 1-phosphate <=> D-Ribose 5-phosphate (R01057, EC 5.4.2.2). Catalysed by phosphoglucomutase: pgm (THMIRHAM_20460); phosphomannomutase / phosphoglucomutase: xanA (THMIRHAM_05050).

Compounds on the reference map, across all species:
Pyruvate; D-Glucose; D-Fructose 6-phosphate; D-Ribose 5-phosphate; D-Glyceraldehyde 3-phosphate; 5-Phospho-alpha-D-ribose 1-diphosphate; D-Ribose; 3-Phospho-D-glycerate; D-Glucono-1,5-lactone; D-Ribulose 5-phosphate; 2-Dehydro-3-deoxy-D-gluconate; beta-D-Glucose; D-Xylulose 5-phosphate; D-Gluconic acid; D-Glycerate; D-Erythrose 4-phosphate; 6-Phospho-D-gluconate; D-Fructose 1,6-bisphosphate; D-Glyceraldehyde; alpha-D-Ribose 1-phosphate; 2-Phospho-D-glycerate; alpha-D-Glucose 6-phosphate; 2-Deoxy-D-ribose 1-phosphate; 2-Deoxy-D-ribose 5-phosphate; D-Ribose 1,5-bisphosphate; beta-D-Glucose 6-phosphate; D-Ribulose 1,5-bisphosphate; 6-Phospho-2-dehydro-D-gluconate; D-Glucono-1,5-lactone 6-phosphate; Deoxyribose; Sedoheptulose; 2-Amino-2-deoxy-D-gluconate; 2-Dehydro-3-deoxy-6-phospho-D-gluconate; Sedoheptulose 7-phosphate; D-arabino-Hex-3-ulose 6-phosphate; 2-Keto-D-gluconic acid; D-Glucosaminate-6-phosphate

Modules complete in this genome:
- PRPP biosynthesis, ribose-5P => PRPP (M00005)

Related pathways:
- Glycolysis / Gluconeogenesis; Pentose and glucuronate interconversions; Galactose metabolism; Purine metabolism; Pyrimidine metabolism; Histidine metabolism; Glyoxylate and dicarboxylate metabolism; Vitamin B6 metabolism
